Na+-translocating NADH dehydrogenase in Bdellovibrio bacteriovorus HD100

Genome GCF_000196175.1 (Bdellovibrionota); 1 of 7 orthologous groups present.

- NqrF, Na+-transporting NADH:ubiquinone oxidoreductase, subunit NqrF (COG2871; EC 7.2.1.1): BD_RS05425 (WP_011163702.1, 268 aa)
Not found in this genome: NqrA (COG1726), NqrB (COG1805), NqrC (COG2869), NqrD (COG1347), NqrE (COG2209), NqrM (COG2991)
